Organism: Fragaria vesca
Source: MapMan bin assignment (PLAZA 5.0)

Genes assigned to this bin (1):
- FvH4_2g13890

MapMan bin: Carbohydrate metabolism > sucrose metabolism > biosynthesis > cytosolic fructose-1,6-bisphosphatase
Identifier: 3.1.2.3
Parent bin: Carbohydrate metabolism > sucrose metabolism > biosynthesis
